DTTP biosynthesis in Botryotinia narcissicola

Class: Pyrimidine metabolism. Proteins placed by automatic annotation (unreviewed entries).

Member: thymidylate synthase (EC 2.1.1.45). Genes: BOTNAR_0023g00530 (A0A4Z1JAS6)
  dUMP + (6R)-5,10-methylene-5,6,7,8-tetrahydrofolate = 7,8-dihydrofolate + dTMP [RHEA:12104]
